Dimethylallyl diphosphate biosynthesis in Haloarcula taiwanensis

Class: Isoprenoid biosynthesis. Proteins placed by automatic annotation (unreviewed entries).

Sub-pathway: dimethylallyl diphosphate from isopentenyl diphosphate
Step 1 of 1: isopentenyl-diphosphate Delta-isomerase (EC 5.3.3.2). Genes: idi (BVU17_03465, A0A2H4ZVW5)
  isopentenyl diphosphate = dimethylallyl diphosphate [RHEA:23284]
